A KEGG organism pathway
Organism: Corynebacterium heidelbergense (Prokaryotes > Bacteria > Actinomycetota > Corynebacterium)
Derived from the reference map by orthology, which does not show that the pathway is active here.

[Reaction sequence 1]
1. D-Fructose 6-phosphate <=> D-Mannose 6-phosphate. D-Mannose 6-phosphate <=> D-Fructose 6-phosphate (R00772, EC 5.3.1.8). Catalysed by mannose-6-phosphate isomerase: manA (CHEID_08325).
2. D-Mannose 6-phosphate <=> D-Mannose 1-phosphate (R01818, EC 5.4.2.8). Catalysed by phosphomannomutase: CHEID_01300, algC (CHEID_08330), CHEID_08520.
3. D-Mannose 1-phosphate => GDP-mannose. GTP + D-Mannose 1-phosphate <=> Diphosphate + GDP-mannose (R00885, EC 2.7.7.13). Catalysed by mannose-1-phosphate guanylyltransferase: hddC (CHEID_08350).

[Further reactions]
D-Fructose 6-phosphate => D-Fructose 1,6-bisphosphate. ATP + D-Fructose 6-phosphate <=> ADP + D-Fructose 1,6-bisphosphate (R00756, EC 2.7.1.11). Catalysed by ATP-dependent phosphofructokinase / diphosphate-dependent phosphofructokinase: pfkA (CHEID_06640).
D-Fructose 1,6-bisphosphate => D-Fructose 6-phosphate. D-Fructose 1,6-bisphosphate + H2O <=> D-Fructose 6-phosphate + Orthophosphate (R00762, EC 3.1.3.11). Catalysed by fructose-1,6-bisphosphatase II: glpX (CHEID_07570).
D-Fructose 6-phosphate <=> D-Fructose 1,6-bisphosphate. Diphosphate + D-Fructose 6-phosphate <=> Orthophosphate + D-Fructose 1,6-bisphosphate (R00764, EC 2.7.1.90). Catalysed by ATP-dependent phosphofructokinase / diphosphate-dependent phosphofructokinase: pfkA.
D-Fructose 1,6-bisphosphate <=> D-Glyceraldehyde 3-phosphate. D-Fructose 1,6-bisphosphate <=> Glycerone phosphate + D-Glyceraldehyde 3-phosphate (R01068, EC 4.1.2.13). Catalysed by fructose-bisphosphate aldolase, class II: fba (CHEID_01130).
D-Glyceraldehyde 3-phosphate <=> Glycerone phosphate (R01015, EC 5.3.1.1). Catalysed by triosephosphate isomerase (TIM): tpiA (CHEID_05180).
D-Fructose 1-phosphate <=> Glycerone phosphate + D-Glyceraldehyde (R02568, EC 4.1.2.13). Catalysed by fructose-bisphosphate aldolase, class II: fba.
D-Allose 6-phosphate <=> D-Allulose 6-phosphate (R09030, EC 5.3.1.6). Catalysed by ribose 5-phosphate isomerase B: rpiB (CHEID_03205).

Name of this pathway: Fructose and mannose metabolism - Corynebacterium heidelbergense
KEGG pathway chei00051
Class: Metabolism > Carbohydrate metabolism

[Modules complete in this genome]
GDP-Man biosynthesis, Fru-6P => GDP-Man (M01000)
